A KEGG organism pathway
Organism: Cellulomonas fengjieae (Prokaryotes > Bacteria > Actinomycetota > Cellulomonas)
Genes are placed on KEGG's reference pathway by orthology. The organism may not use every step.

Reaction sequence 1 (genes listed for only part of it)
1) L-Glutamate => L-Glutamyl-tRNA(Glu). tRNA(Glu) + L-Glutamate + ATP <=> L-Glutamyl-tRNA(Glu) + Diphosphate + AMP (R05578, EC 6.1.1.17). Catalysed by glutamyl-tRNA synthetase: KG102_04650.
2) L-Glutamyl-tRNA(Glu) => (S)-4-Amino-5-oxopentanoate. Reaction R04109. No gene is listed for this step.
3) (S)-4-Amino-5-oxopentanoate => 5-Aminolevulinate. 5-Aminolevulinate <=> (S)-4-Amino-5-oxopentanoate (R02272, EC 5.4.3.8). Catalysed by glutamate-1-semialdehyde 2,1-aminomutase: hemL (KG102_17385).
4) 5-Aminolevulinate => Porphobilinogen. 2 5-Aminolevulinate <=> Porphobilinogen + 2 H2O (R00036, EC 4.2.1.24). Catalysed by porphobilinogen synthase: hemB (KG102_17380).
5) Porphobilinogen => Hydroxymethylbilane. 4 Porphobilinogen + H2O <=> Hydroxymethylbilane + 4 Ammonia (R00084, EC 2.5.1.61). Catalysed by hydroxymethylbilane synthase: hemC (KG102_17370).
6) Hydroxymethylbilane => Uroporphyrinogen III. Hydroxymethylbilane <=> Uroporphyrinogen III + H2O (R03165, EC 4.2.1.75). Catalysed by uroporphyrinogen-III synthase: KG102_12235.
7) Uroporphyrinogen III => Coproporphyrinogen III. Uroporphyrinogen III <=> Coproporphyrinogen III + 4 CO2 (R03197, EC 4.1.1.37). Catalysed by uroporphyrinogen decarboxylase: hemE (KG102_17360).
8) Coproporphyrinogen III => Protoporphyrinogen IX. Reaction R03220 or R06895. No gene is listed for this step.
9) Protoporphyrinogen IX => Protoporphyrin. Reaction R03222 or R09489 or R12605. No gene is listed for this step.
10) Protoporphyrin => Heme. Protoporphyrin + Fe2+ <=> Heme + 2 H+ (R00310, EC 4.98.1.1). Catalysed by protoporphyrin/coproporphyrin ferrochelatase: KG102_12190.

Reaction sequence 2 (genes listed for only part of it)
1) L-Glutamyl-tRNA(Glu) => (S)-4-Amino-5-oxopentanoate. Reaction R04109. No gene is listed for this step.
2) (S)-4-Amino-5-oxopentanoate => 5-Aminolevulinate. Reaction R02272 (hemL), as in step 3 of reaction sequence 1.
3) 5-Aminolevulinate => Porphobilinogen. Reaction R00036 (hemB), as in step 4 of reaction sequence 1.
4) Porphobilinogen => Hydroxymethylbilane. Reaction R00084 (hemC), as in step 5 of reaction sequence 1.
5) Hydroxymethylbilane => Uroporphyrinogen III. Reaction R03165 (KG102_12235), as in step 6 of reaction sequence 1.
6) Uroporphyrinogen III => Precorrin 2. 2 S-Adenosyl-L-methionine + Uroporphyrinogen III <=> 2 S-Adenosyl-L-homocysteine + Precorrin 2 (R03194, EC 2.1.1.107). Catalysed by uroporphyrin-III C-methyltransferase / precorrin-2 dehydrogenase / sirohydrochlorin ferrochelatase: cobA (KG102_09945), cobA (KG102_12240).
7) Precorrin 2 => Sirohydrochlorin. Precorrin 2 + NAD+ <=> Sirohydrochlorin + NADH + H+ (R03947, EC 1.3.1.76). Catalysed by uroporphyrin-III C-methyltransferase / precorrin-2 dehydrogenase / sirohydrochlorin ferrochelatase: cobA.
8) Sirohydrochlorin => Siroheme. Siroheme + 2 H+ <=> Fe2+ + Sirohydrochlorin (R02864, EC 4.99.1.4). Catalysed by uroporphyrin-III C-methyltransferase / precorrin-2 dehydrogenase / sirohydrochlorin ferrochelatase: cobA.

Reaction sequence 3 (genes listed for only part of it)
1) L-Glutamyl-tRNA(Glu) => (S)-4-Amino-5-oxopentanoate. Reaction R04109. No gene is listed for this step.
2) (S)-4-Amino-5-oxopentanoate => 5-Aminolevulinate. Reaction R02272 (hemL), as in step 3 of reaction sequence 1.
3) 5-Aminolevulinate => Porphobilinogen. Reaction R00036 (hemB), as in step 4 of reaction sequence 1.
4) Porphobilinogen => Hydroxymethylbilane. Reaction R00084 (hemC), as in step 5 of reaction sequence 1.
5) Hydroxymethylbilane => Uroporphyrinogen III. Reaction R03165 (KG102_12235), as in step 6 of reaction sequence 1.
6) Uroporphyrinogen III => Coproporphyrinogen III. Reaction R03197 (hemE), as in step 7 of reaction sequence 1.
7) Coproporphyrinogen III => Coproporphyrin III. Reaction R04178. No gene is listed for this step.
8) Coproporphyrin III => Fe-coproporphyrin III. Fe-coproporphyrin III + 2 H+ <=> Coproporphyrin III + Fe2+ (R11329, EC 4.99.1.9). Catalysed by protoporphyrin/coproporphyrin ferrochelatase: KG102_12190.
9) Fe-coproporphyrin III => Heme. Fe-coproporphyrin III + 2 Hydrogen peroxide <=> Heme + 2 CO2 + 4 H2O (R11522, EC 1.3.98.5). Catalysed by hydrogen peroxide-dependent heme synthase: KG102_12185.

Further reactions
* Uroporphyrinogen I => Coproporphyrinogen I. Uroporphyrinogen I <=> Coproporphyrinogen I + 4 CO2 (R04972, EC 4.1.1.37). Catalysed by uroporphyrinogen decarboxylase: hemE.
* Protoporphyrin => Magnesium protoporphyrin. ATP + Protoporphyrin + Magnesium cation + H2O <=> ADP + Orthophosphate + Magnesium protoporphyrin + 2 H+ (R03877, EC 6.6.1.1). Catalysed by magnesium chelatase subunit I: KG102_05030.
* Fe2+ => Fe3+. Oxygen + 4 Fe2+ + 4 H+ <=> 4 Fe3+ + 2 H2O (R00078, EC 1.16.3.1). Catalysed by bacterioferritin B: KG102_04685.
* Heme => Heme O. Heme + H2O + trans,trans-Farnesyl diphosphate <=> Heme O + Diphosphate (R07411, EC 2.5.1.141). Catalysed by heme o synthase: KG102_08545.
* Heme O => Heme A. Heme O + H2O + 2 Acceptor <=> Heme A + 2 Reduced acceptor (R07412, EC 1.17.99.9). Catalysed by heme a synthase: KG102_07450.
* Heme => Biliverdin + Fe2+. Heme + 6 Reduced ferredoxin + 3 Oxygen + 6 H+ <=> Biliverdin + Fe2+ + CO + 6 Oxidized ferredoxin + 3 H2O (R11579, EC 1.14.15.20). Catalysed by heme oxygenase (biliverdin-producing, ferredoxin): KG102_17180.

Name of this pathway: Porphyrin metabolism - Cellulomonas fengjieae
KEGG pathway cfen00860
Class: Metabolism > Metabolism of cofactors and vitamins
